# Haemophilus influenzae PittGG

Carbohydrate-active enzymes of this genome, by CAZy family (locus or protein name [GenBank protein]).
Taxonomy ID: 727
Lineage: cellular organisms; Bacteria; Pseudomonadati; Pseudomonadota; Gammaproteobacteria; Pasteurellales; Pasteurellaceae; Haemophilus
Glycoside Hydrolases (GH) in 11 proteins; GlycosylTransferases (GT) in 28 proteins; Carbohydrate Esterases (CE) in 2 proteins; Carbohydrate-Binding Modules (CBM) in 4 proteins

GH3 (2): F8B64_00170 (NagZ) [QFG54538.1]; F8B64_05510 [QFG55478.1]
GH19 (1): F8B64_07250 [QFG55783.1]
GH23 (3): F8B64_01195 (MltC) [QFG54728.1]; F8B64_04515 (MltF) [QFG55312.1]; F8B64_00845 [QFG54663.1]
GH77 (1): F8B64_07605 (MalQ) [QFG55845.1]
GH102 (1): F8B64_05135 (MltA) [QFG55423.1]
GHnc (1): F8B64_02915 (MltG) [QFG55025.1]
GT2 (5): F8B64_06015 [QFG55569.1]; F8B64_01935 [QFG54854.1]; F8B64_00630 [QFG54625.1]; F8B64_00635 [QFG54626.1]; F8B64_06020 (fragment) [QFG56201.1]
GT4 (2): F8B64_02470 [QFG54941.1]; F8B64_06005 [QFG55567.1]
GT5 (1): F8B64_07585 (GlgA) [QFG55841.1]
GT9 (3): F8B64_02605 [QFG54967.1]; F8B64_08920 (WaaF) [QFG56081.1]; F8B64_04250 [QFG55269.1]
GT19 (1): F8B64_09145 (LpxB) [QFG56123.1]
GT25 (4): F8B64_01165 [QFG54724.1]; F8B64_02475 [QFG56184.1]; F8B64_01230 [QFG54735.1]; F8B64_06010 [QFG55568.1]
GT28 (1): F8B64_08760 (MurG) [QFG56051.1]
GT30 (1): F8B64_01940 [QFG54855.1]
GT35 (1): F8B64_07580 [QFG55840.1]
GT42 (2): F8B64_00655 [QFG54629.1]; F8B64_03785 [QFG55186.1]
GT51 (2): F8B64_05885 (MrcB) [QFG55544.1]; F8B64_03010 [QFG55042.1]
GT52 (1): F8B64_06000 [QFG55566.1]
GT100 (1): F8B64_00620 [QFG54623.1]
GT119 (2): F8B64_08765 (FtsW) [QFG56052.1]; F8B64_05610 (RodA) [QFG55496.1]
GT121 (1): F8B64_00605 [QFG54620.1]
CE9 (1): F8B64_05005 (NagA) [QFG55403.1]
CE11 (1): F8B64_08730 (LpxC) [QFG56045.1]
CBM48+GH13 (2): F8B64_07595 (GlgX) [QFG55843.1]; F8B64_07600 (GlgB) [QFG55844.1]
CBM50 (1): F8B64_01685 (NlpD) [QFG54805.1]
CBM50+CBM50 (1): F8B64_05430 [QFG55463.1]